# Thiamine metabolism - Allobrachymonas wangyanguii
KEGG pathway bwn00730
Organism: Allobrachymonas wangyanguii (Prokaryotes > Bacteria > Betaproteobacteria > Allobrachymonas)
Genes are placed on KEGG's reference pathway by orthology. The organism may not use every step.
Only part of this genome's gene assignments is listed here.
Class: Metabolism > Metabolism of cofactors and vitamins

## Reactions
* 1-Deoxy-D-xylulose 5-phosphate + Iminoglycine + Thiocarboxy-[sulfur-carrier protein] => 2-[(2R,5Z)-2-Carboxy-4-methylthiazol-5(2H)-ylidene]ethyl phosphate. 1-Deoxy-D-xylulose 5-phosphate + Iminoglycine + Thiocarboxy-[sulfur-carrier protein] <=> 2-[(2R,5Z)-2-Carboxy-4-methylthiazol-5(2H)-ylidene]ethyl phosphate + Sulfur-carrier protein + 2 H2O (R10247, EC 2.8.1.10). Catalysed by thiazole synthase: ACI3EV_05995.
* Aminoimidazole ribotide => 4-Amino-2-methyl-5-(phosphooxymethyl)pyrimidine. Aminoimidazole ribotide + S-Adenosyl-L-methionine <=> 4-Amino-2-methyl-5-(phosphooxymethyl)pyrimidine + 5'-Deoxyadenosine + L-Methionine + Formate + CO (R03472, EC 4.1.99.17). Catalysed by phosphomethylpyrimidine synthase: thiC (ACI3EV_05985).
* Thiamin monophosphate => Thiamin diphosphate. ATP + Thiamin monophosphate <=> ADP + Thiamin diphosphate (R00617, EC 2.7.4.16). Catalysed by thiamine-monophosphate kinase: thiL (ACI3EV_01935).
* Thiamin monophosphate => Thiamine. Thiamin monophosphate + H2O <=> Thiamine + Orthophosphate (R02135, EC 3.1.3.100). Catalysed by ribosome biogenesis GTPase / thiamine phosphate phosphatase: rsgA (ACI3EV_07515).
* Thiamin diphosphate => Thiamin monophosphate. Thiamin diphosphate + H2O <=> Thiamin monophosphate + Orthophosphate (R00615, EC 3.6.1.-). Catalysed by ribosome biogenesis GTPase / thiamine phosphate phosphatase: rsgA.
* D-Glyceraldehyde 3-phosphate + Pyruvate => 1-Deoxy-D-xylulose 5-phosphate. Pyruvate + D-Glyceraldehyde 3-phosphate <=> 1-Deoxy-D-xylulose 5-phosphate + CO2 (R05636, EC 2.2.1.7). Catalysed by 1-deoxy-D-xylulose-5-phosphate synthase: dxs (ACI3EV_06765).
